Xylan degradation in Paenibacillus endophyticus

Class: Glycan degradation. Proteins placed by automatic annotation (unreviewed entries).

Other members. Genes: FHS16_000489 (A0A7W5C3Z8), FHS16_005717 (A0A7W5CE80), FHS16_000491 (A0A7W5G7Y6)
